Predicted complex FLNC-HSPB7-PAX4
Organism: Homo sapiens
Complex Portal accession: CPX-20650

Components:
- PAX4 (Paired box protein Pax-4, UniProt O43316)
- FLNC (Filamin-C, UniProt Q14315)
- HSPB7 (Heat shock protein beta-7, UniProt Q9UBY9)

hu.MAP: huMAP3_12004.1
Evidence: machine learning method evidence used in automatic assertion (ECO:0008004)